Organism: Glycine max
Source: MapMan bin assignment (MapMan store resource 533)

PH-sensor protein (3):
- LOC100305885 (uncharacterized LOC100305885)
- LOC100779417 (photosystem II 22 kDa protein, chloroplastic-like)
- LOC100807355 (photosystem II 22 kDa protein, chloroplastic)

Xanthophyll cycle (6):
glyma.01g186200, LOC100778118, LOC100778602, LOC100816085, LOC100820171, ZEP

Regulatory protein (4):
glyma.03g245400, LOC100810018, LOC100800250, LOC102666875

Regulatory protein (2):
- LOC100792431 (chloroplast envelope membrane protein)
- LOC100799467 (chloroplast envelope membrane protein)

Regulatory protein (2):
cemA, glyma.07g028100

Regulatory protein (2):
glyma.08g335800 LOC100807305

Regulatory protein (2):
LOC100814758, LOC100499897

MapMan bin: Photosynthesis > photophosphorylation > photosystem II > photosynthetic acclimation > non-photochemical quenching (NPQ) > qE/qZ-type quenching
Identifier: 1.1.1.5.3.1
Parent bin: Photosynthesis > photophosphorylation > photosystem II > photosynthetic acclimation > non-photochemical quenching (NPQ)
Child terms with annotated genes: Photosynthesis > photophosphorylation > photosystem II > photosynthetic acclimation > non-photochemical quenching (NPQ) > qE/qZ-type quenching > pH-sensor protein (PsbS) (3); Photosynthesis > photophosphorylation > photosystem II > photosynthetic acclimation > non-photochemical quenching (NPQ) > qE/qZ-type quenching > xanthophyll cycle (6); Photosynthesis > photophosphorylation > photosystem II > photosynthetic acclimation > non-photochemical quenching (NPQ) > qE/qZ-type quenching > regulatory protein (FLAP1) (4); Photosynthesis > photophosphorylation > photosystem II > photosynthetic acclimation > non-photochemical quenching (NPQ) > qE/qZ-type quenching > regulatory protein (DLDG1) (2); Photosynthesis > photophosphorylation > photosystem II > photosynthetic acclimation > non-photochemical quenching (NPQ) > qE/qZ-type quenching > regulatory protein (YCF10) (2); Photosynthesis > photophosphorylation > photosystem II > photosynthetic acclimation > non-photochemical quenching (NPQ) > qE/qZ-type quenching > regulatory protein (NPQ6) (2); Photosynthesis > photophosphorylation > photosystem II > photosynthetic acclimation > non-photochemical quenching (NPQ) > qE/qZ-type quenching > regulatory protein (NPQ7) (2)
